A KEGG organism pathway
Organism: Candidatus Methylopumilus planktonicus (Prokaryotes > Bacteria > Betaproteobacteria > Methylopumilus)
Genes are placed on KEGG's reference pathway by orthology. The organism may not use every step.

Genes
- BN1208_1363: Type I secretion outer membrane protein, TolC family [K12340]

Name of this pathway: Pertussis - Candidatus Methylopumilus planktonicus
KEGG pathway mbat05133
Class: Human Diseases > Infectious disease: bacterial
